AMP biosynthesis via de novo pathway in Secundilactobacillus silagei JCM 19001

Class: Purine metabolism. Proteins placed by automatic annotation (unreviewed entries).

Sub-pathway: AMP from IMP
Step 1 of 2: adenylosuccinate synthase (EC 6.3.4.4). Genes: purA (IWT126_02197, A0A1Z5IK39)
  IMP + L-aspartate + GTP = N(6)-(1,2-dicarboxyethyl)-AMP + GDP + phosphate + 2 H(+) [RHEA:15753]
Step 2 of 2: adenylosuccinate lyase (EC 4.3.2.2). Genes: purB (IWT126_02198, A0A1Z5IK35)
  (2S)-2-[5-amino-1-(5-phospho-beta-D-ribosyl)imidazole-4-carboxamido]succinate = 5-amino-1-(5-phospho-beta-D-ribosyl)imidazole-4-carboxamide + fumarate [RHEA:23920]
  N(6)-(1,2-dicarboxyethyl)-AMP = fumarate + AMP [RHEA:16853]
